RNA biosynthesis > transcriptional regulation > NIN-like  transcription factor superfamily > transcription factor (NLP)
Spirodela polyrhiza, MapMan bin assignment (MapMan store resource 545)

Identifier: 15.5.6.2
Parent bin: RNA biosynthesis > transcriptional regulation > NIN-like  transcription factor superfamily

Genes assigned to this bin (4):
spipo11g0046200 spipo13g0014600 spipo14g0026000 spipo17g0032300
